EMBL GEMs Sciscionella marina DSM 45152: Glyoxylate and dicarboxylate metabolism
Organism: Sciscionella marina DSM 45152
4 reactions and 7 genes.
The model file names no subsystems; reactions are grouped by the subsystem or pathway that their identifiers have in BiGG, VMH, KEGG or MetaCyc, so a group may be only a fragment of its pathway.

1. Glycolate oxidase, EC 1.1.3.15
   Glycolate + O2 => Glyoxylate + Hydrogen peroxide  (cytosol)
   Genes: WP_020498572.1 or WP_020499388.1 or WP_020501169.1

2. Glyoxylate oxidase
   Glyoxylate + H2O + NAD+ => 2 H+ + NADH + Oxalate  (cytosol)
   Genes: WP_020494563.1 or WP_020497929.1

3. Glyoxylate dehydrogenase, EC 1.2.3.5
   Glyoxylate + H2O + O2 => H+ + Hydrogen peroxide + Oxalate  (cytosol)
   Genes: WP_020499390.1

4. Glycine oxidase, EC 1.4.3.19, 1.4.3.3
   Glycine + H2O + O2 => Glyoxylate + Hydrogen peroxide + Ammonium  (cytosol)
   Genes: WP_026197820.1

Genes: WP_020494563.1, WP_020497929.1, WP_020499390.1, WP_020498572.1, WP_020499388.1, WP_020501169.1, WP_026197820.1